MapMan bin: RNA processing > RNA surveillance > exosome complex > EXO9 core complex > component RRP45
Species: Davidia involucrata
Database: MapMan bin assignment (PLAZA 5.0)
Identifier: 16.4.1.1.5
Parent bin: RNA processing > RNA surveillance > exosome complex > EXO9 core complex

Genes assigned to this bin (3):
- Dinv26740
- Dinv30994
- Dinv31109
